One subsystem of EMBL GEMs Algoriphagus marinus am2, a genome-scale metabolic model of Algoriphagus marinus am2: 4 reactions and 3 genes.
The model file names no subsystems; reactions are grouped by the subsystem or pathway that their identifiers have in BiGG, VMH, KEGG or MetaCyc, so a group may be only a fragment of its pathway.

- DCMP + H+ + H2O <=> DUMP + Ammonium in the cytosol. DCMP deaminase (EC 3.5.4.12), encoded by WP_075351215.1.
- Cytidine + ITP => CMP + H+ + IDP in the cytosol. ITP:cytidine 5'-phosphotransferase (EC 2.7.1.48), encoded by WP_075350072.1.
- H+ + IDP + Phosphoenolpyruvate => ITP + Pyruvate in the cytosol. Pyruvate kinase(5) (EC 2.7.1.40), encoded by WP_075350855.1.
- ITP + Uridine => H+ + IDP + UMP in the cytosol. Uridine kinase (ITP:Uridine) (EC 2.7.1.48), encoded by WP_075350072.1.

Genes: WP_075351215.1, WP_075350072.1, WP_075350855.1

Subsystem: Pyrimidine metabolism